Organism: Dioscorea dumetorum
Source: MapMan bin assignment (PLAZA 5.0)

Genes assigned to this bin (1):
- DDU171G0047

MapMan bin: Protein modification > glycosylation > N-linked glycosylation > dolichol-phosphate biosynthesis > dehydro-dolichyl diphosphate synthase (DPS)
Identifier: 18.1.1.1.2
Parent bin: Protein modification > glycosylation > N-linked glycosylation > dolichol-phosphate biosynthesis
